Organism: Nakamurella antarctica. Proteins placed by automatic annotation (unreviewed entries).

Other members. Genes: efp (EH165_04095, A0A3G8ZSH1)

Pathway: polypeptide chain elongation (protein biosynthesis) in Nakamurella antarctica.
